L-asparagine biosynthesis in Anopheles aquasalis

Class: Amino-acid biosynthesis. Proteins placed by automatic annotation (unreviewed entries).

Sub-pathway: L-asparagine from L-aspartate (L-Gln route)
Step 1 of 1: asparagine synthase (glutamine-hydrolyzing) (EC 6.3.5.4). Genes: T1EAI4
  L-aspartate + L-glutamine + ATP + H2O = L-asparagine + L-glutamate + AMP + diphosphate + H(+) [RHEA:12228]
